Reactions with no subsystem in unclassified Clostridiales 5 (metagenomic species pangenome msp_0452) (part 1 of 3)
Subsystem of Gut microbiome atlas model msp_0452, a genome-scale metabolic model of unclassified Clostridiales 5 (metagenomic species pangenome msp_0452). It holds 442 reactions.

1. Cyclobutadipyrimidine (in DNA) pyrimidine-lyase (rxn00027), EC 4.1.99.3
   Cyclobutadipyrimidine <-> 2 H+ + 2 Pyrimidine 5'-deoxynucleotide  (cytosol)

2. Triphosphate phosphohydrolase (rxn00106), EC 3.6.1.25, 3.6.1.1
   Phosphate + PPi -> H2O + Triphosphate  (cytosol)

3. ATP:polyphosphate phosphotransferase (rxn00104), EC 2.7.4.1
   ADP + H+ + Triphosphate -> ATP + PPi  (cytosol)

4. adenylate kinase (Inorganic triphosphate) (rxn10052), EC 2.7.4.3
   AMP + H+ + Triphosphate <-> ADP + PPi  (cytosol)

5. Adenosine 3',5'-bisphosphate 3'(2')-phosphohydrolase (rxn00137), EC 3.1.3.7
   H2O + Adenosine 3-5-bisphosphate -> Phosphate + AMP + H+  (cytosol)

6. S-Adenosyl-L-homocysteine aminohydrolase (rxn00142), EC 3.5.4.28
   NH3 + S-Inosyl-L-homocysteine -> H2O + S-Adenosyl-homocysteine + H+  (cytosol)

7. S-adenosyl-L-methionine:cobalt-factor-II C20-methyltransferase (rxn04046), EC 2.1.1.151
   S-Adenosyl-L-methionine + Cobalt-precorrin 2 <-> S-Adenosyl-homocysteine + H+ + Cobalt-precorrin 3  (cytosol)

8. uroporphyrinogen methyltransferase (rxn09557), EC 2.1.1.107
   2 S-Adenosyl-L-methionine + UroporphyrinogenIII <-> 2 S-Adenosyl-homocysteine + 4 H+ + Sirohydrochlorin  (cytosol)

9. sirohydrochlorin ferrochelatase (rxn12221)
   Fe2+ + Sirohydrochlorin <-> 2 H+ + Siroheme  (cytosol)

10. Biomass_Bacteria
   54.613 H2O + 59.98 ATP + 0.001787 NAD + 4.5e-05 NADH + 0.000335 NADPH + 0.000112 NADP + 0.000168 CoA + 0.01128 NH3 + 0.000223 FAD + 0.000223 Pyridoxal phosphate + 0.000223 S-Adenosyl-L-methionine + 0.000279 Acetyl-CoA + 0.2557 L-Glutamate + 0.000223 Heme + 0.003008 Mn2+ + 0.5953 Glycine + 0.003008 Zn2+ + 0.4991 L-Alanine + 0.2091 GTP + 0.3334 L-Lysine + 0.2342 L-Aspartate + 0.000223 GSH + 0.00376 Sulfate + 0.2874 L-Arginine + 0.1298 CTP + 0.2557 L-Glutamine + 0.2097 L-Serine + 0.000223 TPP + 0.003008 Cu2+ + 0.1493 L-Methionine + 0.1401 UTP + 0.004512 Ca2+ + 0.05523 L-Tryptophan + 0.18 L-Phenylalanine + 0.134 L-Tyrosine + 3.1e-05 Malonyl-CoA + 9.8e-05 Succinyl-CoA + 0.08899 L-Cysteine + 0.000223 Tetrahydrofolate + 0.004512 Cl- + 0.4378 L-Leucine + 0.02481 dATP + 0.03327 Putrescine + 0.0921 L-Histidine + 0.000223 5-10-Methylenetetrahydrofolate + 0.2148 L-Proline + 0.2342 L-Asparagine + 0.003008 Co2+ + 0.4119 L-Valine + 0.2465 L-Threonine + 0.000223 10-Formyltetrahydrofolate + 0.000223 Chorismate + 0.000223 Riboflavin + 0.02561 dGTP + 0.007519 Mg + 0.006744 Spermidine + 0.2823 L-Isoleucine + 0.000223 5-Methyltetrahydrofolate + 0.02561 dCTP + 0.02481 TTP + 0.000223 Siroheme + 5.5e-05 Bactoprenyl diphosphate + 0.006767 Fe2+ + 0.006767 fe3 + 0.001345 two linked disacharide tripeptide murein units (uncrosslinked, middle of chain) + 0.000605 two disacharide linked murein units, tripeptide crosslinked tetrapeptide (A2pm->D-ala) (middle of chain) + 0.005381 two linked disacharide tetrapeptide murein units (uncrosslinked, middle of chain) + 0.005448 two disacharide linked murein units, tetrapeptide corsslinked tetrapeptide (A2pm->D-ala) (middle of chain) + 0.000673 three disacharide linked murein units (tetrapeptide crosslinked tetrapeptide (A2pm->D-ala) & tetrapeptide corsslinked tetrapeptide (A2pm->D-ala)) (middle of chain) -> 59.81 ADP + 58.8062 Phosphate + 0.7498 PPi + 59.81 H+ + Biomass  (cytosol)

11. Acetyl-CoA:glycine C-acetyltransferase (rxn00273), EC 2.3.1.29
   CoA + 2-Amino-acetoacetate -> Acetyl-CoA + Glycine  (cytosol)

12. Acetyl-CoA:maltose O-acetyltransferase (rxn01133), EC 2.3.1.79
   Acetyl-CoA + Maltose -> CoA + Acetyl-maltose  (cytosol)

13. Acetyl-CoA:chloramphenicol O3-acetyltransferase (rxn02199), EC 2.3.1.28
   Acetyl-CoA + Chloramphenicol -> CoA + Chloramphenicol 3-acetate  (cytosol)

14. D-glucose O-acetyltransferase (rxn08607), EC 2.3.1.79
   Acetyl-CoA + D-Glucose -> CoA + 6-Acetyl-D-glucose  (cytosol)

15. Spermidine acetyltransferase (N8) (rxn09265), EC 2.3.1.57
   Acetyl-CoA + Spermidine -> CoA + H+ + N8-Acetylspermidine  (cytosol)

16. Spermidine acetyltransferase (spermine) (rxn09949), EC 2.3.1.57
   2 Acetyl-CoA + Spermine -> 2 CoA + 2 H+ + N1,N12-Diacetylspermine  (cytosol)

17. Acetyl-CoA:histone acetyltransferase (rxn11984), EC 2.3.1.48
   Acetyl-CoA + Histone-L-lysine -> CoA + Acetylhistone  (cytosol)

18. acetyl-CoA:phosphinothricin N-acetyltransferase (rxn14279), EC 2.3.1.183
   Acetyl-CoA + Phosphinothricin <-> CoA + N-Acetylphinothricin  (cytosol)

19. Glycodeoxycholate amidohydrolase (rxn03094), EC 3.5.1.24
   H2O + Glycodeoxycholate <-> Glycine + Deoxycholate  (cytosol)

20. aminopeptidase (pro-gly) (rxn08133), EC 3.4.11.2
   H2O + L-Prolinylglycine <-> Glycine + L-Proline  (cytosol)

21. proline oxidase (rxn13741), EC 1.5.1.2
   L-Proline + Ubiquinone-8 -> H+ + 1-Pyrroline-5-carboxylate + Ubiquinol-8  (cytosol)

22. Taurodeoxycholate amidohydrolase (rxn03095), EC 3.5.1.24
   H2O + Taurodeoxycholate <-> Taurine + Deoxycholate  (cytosol)

23. ATP:D-fructose 6-phosphotransferase (rxn00547), EC 2.7.1.1, 2.7.1.4
   ATP + D-Fructose -> ADP + D-fructose-6-phosphate  (cytosol)

24. Pyrophosphate:D-fructose-6-phosphate 1-phosphotransferase (rxn00551), EC 2.7.1.90
   PPi + D-fructose-6-phosphate -> Phosphate + H+ + D-fructose-1,6-bisphosphate  (cytosol)

25. CTP:D-fructose-6-phosphate 1-phosphotransferase (rxn00554), EC 2.7.1.11
   CTP + D-fructose-6-phosphate -> CDP + D-fructose-1,6-bisphosphate  (cytosol)

26. CTP:pyruvate O2-phosphotransferase (rxn00411), EC 2.7.1.40
   Phosphoenolpyruvate + CDP -> Pyruvate + CTP  (cytosol)

27. Cystathionine L-homocysteine-lyase (deaminating) (rxn00950), EC 4.4.1.8
   H2O + Cystathionine <-> NH3 + Pyruvate + Homocysteine  (cytosol)

28. pyruvate:[dihydrolipoyllysine-residue (rxn01242), EC 1.2.4.1
   Pyruvate + H+ + Lipoamide -> CO2 + S-Acetyldihydrolipoamide  (cytosol)

29. 2-Acetolactate pyruvate-lyase (carboxylating) (rxn02185), EC 2.2.1.6
   TPP + ALCTT <-> Pyruvate + 2-Hydroxyethyl-ThPP  (cytosol)

30. (2S)-2-{[1-(R)-carboxyethyl]amino}pentanoate dehydrogenase (NAD+, (rxn02650), EC 1.5.1.28
   NADH + Pyruvate + H+ + L-Norvaline -> H2O + NAD + (2S)-2-{[1-(R)-Carboxyethyl]amino}pentanoate  (cytosol)

31. rxn05938, EC 1.2.7.1
   CoA + Pyruvate + Oxidizedferredoxin -> CO2 + Acetyl-CoA + H+ + Reducedferredoxin  (cytosol)

32. L-Glutamate:ferredoxin oxidoreductase (transaminating) (rxn05760), EC 1.4.7.1
   2 L-Glutamate + Oxidizedferredoxin <-> 2-Oxoglutarate + L-Glutamine + 2 H+ + Reducedferredoxin  (cytosol)

33. 4-Hydroxy-L-glutamate:2-oxoglutarate aminotransferase (rxn02339), EC 2.6.1.23, 2.6.1.1
   2-Oxoglutarate + 4-Hydroxy-L-glutamate <-> L-Glutamate + 4-Hydroxy-2-oxoglutarate  (cytosol)

34. 10-Formyltetrahydrofolate:L-glutamate ligase (ADP-forming) (rxn01210), EC 6.3.2.12, 6.3.2.17
   ATP + L-Glutamate + 10-Formyltetrahydrofolate -> ADP + Phosphate + H+ + 10-Formyl-THF-L-glutamate  (cytosol)

35. 10-Formyltetrahydrofolyl L-glutamate:L-glutamate gamma-ligase (rxn06882), EC 6.3.2.17
   ATP + L-Glutamate + 10-Formyl-THF-L-glutamate -> ADP + Phosphate + H+ + 10-Formyl-THF-polyglutamate  (cytosol)

36. 2-oxoglutarate synthase (rev) (rxn05939), EC 1.2.7.3
   CO2 + H+ + Succinyl-CoA + Reducedferredoxin <-> CoA + 2-Oxoglutarate + Oxidizedferredoxin  (cytosol)

37. rxn11732, EC 1.1.1.95
   NADH + 2-Oxoglutarate + H+ -> NAD + 2-Hydroxyglutarate  (cytosol)

38. Reduced ferredoxin:H+ oxidoreductase (rxn05759), EC 1.12.7.2
   2 Oxidizedferredoxin + H2 -> 2 H+ + 2 Reducedferredoxin  (cytosol)

39. Ferredoxin:NADP+ oxidoreductase (rxn05937), EC 1.18.1.2
   NADP + H+ + Reducedferredoxin <-> NADPH + Oxidizedferredoxin  (cytosol)

40. 2-oxobutanoate:ferredoxin 2-oxidoreductase (CoA-propionylating) (rxn05940), EC 1.2.7.1, 1.2.7.2
   CoA + 2-Oxobutyrate + Oxidizedferredoxin <-> CO2 + H+ + Propionyl-CoA + Reducedferredoxin  (cytosol)

41. Ferredoxin:NAD oxidoreductase (rxn06990), EC 1.18.1.3
   NADH + Oxidizedferredoxin -> NAD + H+ + Reducedferredoxin  (cytosol)

42. Phosphoenolpyruvate:protein-L-histidine N-pros-phosphotransferase (rxn06200), EC 2.7.3.9
   Pyruvate + H+ + Protein N-pros-phosphohistidine -> Phosphoenolpyruvate + Protein histidine  (cytosol)

43. UTP:pyruvate O2-phosphotransferase (rxn00460), EC 2.7.1.40
   UDP + Phosphoenolpyruvate -> Pyruvate + UTP  (cytosol)

44. PDH2 (rxn10951), EC 1.2.7.1
   CoA + Pyruvate + FMN + H+ -> CO2 + Acetyl-CoA + FMNH2  (cytosol)

45. TMDSf (rxn11007), EC 2.1.1.45
   5-10-Methylenetetrahydrofolate + dUMP + FMNH2 <-> FMN + Tetrahydrofolate + dTMP  (cytosol)

46. Hypothetical enzyme (rxn13147)
   H2O + Pyruvate + Glyceraldehyde3-phosphate -> Phosphate + CO2 + 1-Deoxy-D-xylulose  (cytosol)

47. thiazole synthesis from xylulose (rxn10816)
   L-Tyrosine + L-Cysteine + 1-Deoxy-D-xylulose -> H2O + CO2 + NH3 + Pyruvate + 2 H+ + 4-Methyl-5--2-hydroxyethyl-thiazole + 4-Hydroxy-benzylalcohol  (cytosol)

48. rxn90004, EC 2.7.1.40
   Pyruvate + dCTP <-> Phosphoenolpyruvate + dCDP  (cytosol)

49. ITP:pyruvate O2-phosphotransferase (rxn00517), EC 2.7.1.40
   Phosphoenolpyruvate + IDP -> Pyruvate + ITP  (cytosol)

50. rxn90005, EC 2.7.1.40
   Pyruvate + TTP <-> Phosphoenolpyruvate + dTDP  (cytosol)

51. ITP:D-hexose 6-phosphotransferase (rxn00518), EC 2.7.1.1
   D-Glucose + ITP -> D-glucose-6-phosphate + IDP  (cytosol)

52. D-Glucose-6-phosphate ketol-isomerase (rxn00558), EC 5.3.1.9
   D-glucose-6-phosphate <-> D-fructose-6-phosphate  (cytosol)

53. UTP:D-fructose-6-phosphate 1-phosphotransferase (rxn00556), EC 2.7.1.11
   UTP + D-fructose-6-phosphate -> UDP + D-fructose-1,6-bisphosphate  (cytosol)

54. ITP:D-fructose-6-phosphate 1-phosphotransferase (rxn00557), EC 2.7.1.11
   ITP + D-fructose-6-phosphate -> IDP + D-fructose-1,6-bisphosphate  (cytosol)

55. ITP:D-hexose 6-phosphotransferase (rxn02043), EC 2.7.1.1
   ITP + D-Hexose <-> IDP + D-Hexose 6-phosphate  (cytosol)

56. adentylate kinase (ITP) (rxn08067), EC 2.7.4.3
   AMP + ITP <-> ADP + IDP  (cytosol)

57. D-Mannose-6-phosphate ketol-isomerase (rxn00559), EC 5.3.1.8
   D-mannose-6-phosphate <-> D-fructose-6-phosphate  (cytosol)

58. ITP:D-hexose 6-phosphotransferase (rxn00635), EC 2.7.1.1
   ITP + D-Fructose -> D-fructose-6-phosphate + IDP  (cytosol)

59. ITP:D-hexose 6-phosphotransferase (rxn00976), EC 2.7.1.1
   ITP + D-Mannose -> IDP + D-mannose-6-phosphate  (cytosol)

60. ITP:Sedoheptulose 7-phosphate 1-phosphotransferase (rxn01348), EC 2.7.1.11
   ITP + Sedoheptulose7-phosphate -> IDP + Sedoheptulose 1,7-bisphosphate  (cytosol)

61. ITP:D-hexose 6-phosphotransferase (rxn01442), EC 2.7.1.1
   ITP + GLUM -> IDP + D-Glucosamine phosphate  (cytosol)

62. ITP:D-hexose 6-phosphotransferase (rxn02059), EC 2.7.1.1
   ITP + Sorbitol -> IDP + Sorbitol 6-phosphate  (cytosol)

63. 4-hydroxy-benzyl-alcohol dehydrogenase (rxn12239)
   NAD + 4-Hydroxy-benzylalcohol <-> NADH + H+ + p-Hydroxybenzaldehyde  (cytosol)

64. UTP:Sedoheptulose 7-phosphate 1-phosphotransferase (rxn01347), EC 2.7.1.11
   UTP + Sedoheptulose7-phosphate -> UDP + Sedoheptulose 1,7-bisphosphate  (cytosol)

65. UDP-N-acetylglucosamine diphosphorylase (rxn09486), EC 2.7.7.23
   UTP + N-Acetyl-D-glucosamine1-phosphate <-> PPi + UDP-N-acetyl-D-galactosamine  (cytosol)

66. UDP-N-acetyl-D-galactosamine pyrophosphohydrolase (periplasm) (rxn09340), EC 3.6.1.45
   H2O + UDP-N-acetyl-D-galactosamine -> UMP + N-Acetyl-D-galactosamine 1-phosphate  (cytosol)

67. UDPMurAc(oyl-L-Ala-D-gamma-Glu-L-Lys-D-Ala-D-Ala):undecaprenyl- (rxn03902), EC 2.7.8.13
   Undecaprenylphosphate + UDP-N-acetylmuramoyl-L-alanyl-D-glutamyl-L-lysyl-D-alanyl-D-alanine <-> UMP + N-acetylmuramoyl-L-alanyl-D-glutamyl-L-lysyl-D-alanyl-D-alanine-diphosphoundecaprenol  (cytosol)

68. UDP-N-acetylglucosamine-N-acetylmuramyl-(pentapeptide)pyrophosphoryl-undecaprenol N-acetylglucosamine transferase (rxn03405), EC 2.4.1.227
   UDP-N-acetylglucosamine + N-acetylmuramoyl-L-alanyl-D-glutamyl-L-lysyl-D-alanyl-D-alanine-diphosphoundecaprenol <-> UDP + Undecaprenyl-diphospho-N-acetylmuramoyl-(N-acetylglucosamine)-L-alanyl-D-glutamyl-L-lysyl-D-alanyl-D-alanine  (cytosol)

69. Undecaprenyl-diphospho-N-acetylmuramoyl-(N-acetylglucosamine)- (rxn03406), EC 6.3.1.2
   ATP + NH3 + Undecaprenyl-diphospho-N-acetylmuramoyl-(N-acetylglucosamine)-L-alanyl-D-glutamyl-L-lysyl-D-alanyl-D-alanine -> ADP + Phosphate + H+ + Undecaprenyl-diphospho-N-acetylmuramoyl-(N-acetylglucosamine)-L-alanyl-D-glutaminyl-L-lysyl-D-alanyl-D-alanine  (cytosol)

70. (S)-2-Aceto-2-hydroxybutanoate pyruvate-lyase (carboxylating) (rxn03194), EC 2.2.1.6
   2-Oxobutyrate + 2-Hydroxyethyl-ThPP -> TPP + 2-Aceto-2-hydroxybutanoate  (cytosol)

71. D-xylulose-5-phosphate:thiamin diphosphate (rxn04676), EC 2.2.1.1, 2.2.1.3
   TPP + D-Xylulose5-phosphate <-> Glyceraldehyde3-phosphate + 2-(1,2-Dihydroxyethyl)-TPP  (cytosol)

72. D-Sedoheptulose-7-phosphate:thiamin diphosphate (rxn04678), EC 2.2.1.1
   TPP + Sedoheptulose7-phosphate <-> ribose-5-phosphate + 2-(1,2-Dihydroxyethyl)-TPP  (cytosol)

73. CTP:Sedoheptulose 7-phosphate 1-phosphotransferase (rxn01346), EC 2.7.1.11
   CTP + Sedoheptulose7-phosphate -> CDP + Sedoheptulose 1,7-bisphosphate  (cytosol)

74. CDP-diacylglycerol synthetase (n-C12:0) (rxn08306), EC 2.7.7.41
   CTP + 1,2-didodecanoyl-sn-glycerol 3-phosphate <-> PPi + CDP-1,2-didodecanoylglycerol  (cytosol)

75. Phosphatidylserine syntase (n-C12:0) (rxn09205), EC 2.7.8.8
   L-Serine + CDP-1,2-didodecanoylglycerol -> CMP + H+ + phosphatidylserine didodecanoyl  (cytosol)

76. Phosphatidylserine decarboxylase (n-C12:0) (rxn09197), EC 4.1.1.65
   2 H+ + phosphatidylserine didodecanoyl <-> CO2 + phosphatidylethanolamine didodecanoyl  (cytosol)

77. CDP-diacylglycerol synthetase (n-C14:0) (rxn08307), EC 2.7.7.41
   CTP + 1,2-ditetradecanoyl-sn-glycerol 3-phosphate <-> PPi + CDP-1,2-ditetradecanoylglycerol  (cytosol)

78. Phosphatidylserine syntase (n-C14:0) (rxn09206), EC 2.7.8.8
   L-Serine + CDP-1,2-ditetradecanoylglycerol -> CMP + H+ + phosphatidylserine ditetradecanoyl  (cytosol)

79. Phosphatidylserine decarboxylase (n-C14:0) (rxn09198), EC 4.1.1.65
   2 H+ + phosphatidylserine ditetradecanoyl <-> CO2 + phosphatidylethanolamine ditetradecanoyl  (cytosol)

80. CDP-diacylglycerol synthetase (n-C14:1) (rxn08308), EC 2.7.7.41
   CTP + 1,2-ditetradec-7-enoyl-sn-glycerol 3-phosphate <-> PPi + CDP-1,2-ditetradec-7-enoylglycerol  (cytosol)

81. Phosphatidylserine syntase (n-C14:1) (rxn09207), EC 2.7.8.8
   L-Serine + CDP-1,2-ditetradec-7-enoylglycerol -> CMP + H+ + phosphatidylserine ditetradec-7-enoyl  (cytosol)

82. Phosphatidylserine decarboxylase (n-C14:1) (rxn09199), EC 4.1.1.65
   2 H+ + phosphatidylserine ditetradec-7-enoyl <-> CO2 + phosphatidylethanolamine ditetradec-7-enoyl  (cytosol)

83. CDP-diacylglycerol synthetase (n-C16:0) (rxn08309), EC 2.7.7.41
   CTP + 1,2-dihexadecanoyl-sn-glycerol 3-phosphate <-> PPi + CDP-1,2-dihexadecanoylglycerol  (cytosol)

84. Phosphatidylserine syntase (n-C16:0) (rxn09208), EC 2.7.8.8
   L-Serine + CDP-1,2-dihexadecanoylglycerol -> CMP + H+ + phosphatidylserine dihexadecanoyl  (cytosol)

85. Phosphatidylserine decarboxylase (n-C16:0) (rxn09200), EC 4.1.1.65
   2 H+ + phosphatidylserine dihexadecanoyl <-> CO2 + phosphatidylethanolamine dihexadecanoyl  (cytosol)

86. CDP-diacylglycerol synthetase (n-C16:1) (rxn08310), EC 2.7.7.41
   CTP + 1,2-dihexadec-9-enoyl-sn-glycerol 3-phosphate <-> PPi + CDP-1,2-dihexadec-9-enoylglycerol  (cytosol)

87. Phosphatidylserine syntase (n-C16:1) (rxn09209), EC 2.7.8.8
   L-Serine + CDP-1,2-dihexadec-9-enoylglycerol -> CMP + H+ + phosphatidylserine dihexadec-9-enoyl  (cytosol)

88. Phosphatidylserine decarboxylase (n-C16:1) (rxn09201), EC 4.1.1.65
   2 H+ + phosphatidylserine dihexadec-9-enoyl <-> CO2 + phosphatidylethanolamine dihexadec-9enoyl  (cytosol)

89. CDP-diacylglycerol synthetase (n-C18:0) (rxn08311), EC 2.7.7.41
   CTP + 1,2-dioctadecanoyl-sn-glycerol 3-phosphate <-> PPi + CDP-1,2-dioctadecanoylglycerol  (cytosol)

90. Phosphatidylserine syntase (n-C18:0) (rxn09210), EC 2.7.8.8
   L-Serine + CDP-1,2-dioctadecanoylglycerol -> CMP + H+ + phosphatidylserine dioctadecanoyl  (cytosol)

91. Phosphatidylserine decarboxylase (n-C18:0) (rxn09202), EC 4.1.1.65
   2 H+ + phosphatidylserine dioctadecanoyl <-> CO2 + phosphatidylethanolamine dioctadecanoyl  (cytosol)

92. CDP-diacylglycerol synthetase (n-C18:1) (rxn08312), EC 2.7.7.41
   CTP + 1,2-dioctadec-11-enoyl-sn-glycerol 3-phosphate <-> PPi + CDP-1,2-dioctadec-11-enoylglycerol  (cytosol)

93. Phosphatidylserine syntase (n-C18:1) (rxn09211), EC 2.7.8.8
   L-Serine + CDP-1,2-dioctadec-11-enoylglycerol -> CMP + H+ + phosphatidylserine dioctadec-11-enoyl  (cytosol)

94. Phosphatidylserine decarboxylase (n-C18:1) (rxn09203), EC 4.1.1.65
   2 H+ + phosphatidylserine dioctadec-11-enoyl <-> CO2 + phosphatidylethanolamine dioctadec-11-enoyl  (cytosol)

95. ribonucleoside-triphosphate reductase (CTP) (flavodoxin) (rxn09237)
   CTP + flavodoxin (reduced) <-> H2O + dCTP + flavodoxin (oxidized)  (cytosol)

96. flavodoxin reductase (NADPH) (rxn08519), EC 1.18.1.2
   NADPH + H+ + flavodoxin (oxidized) <-> NADP + flavodoxin (reduced)  (cytosol)

97. ribonucleoside-triphosphate reductase (ATP) (flavodoxin) (rxn09235)
   ATP + flavodoxin (reduced) <-> H2O + dATP + flavodoxin (oxidized)  (cytosol)

98. rxn90003, EC 2.7.2.3
   H+ + dATP + 3-Phosphoglycerate <-> dADP + 1,3-Bisphospho-D-glycerate  (cytosol)

99. rxn90002, EC 2.7.2.3
   H+ + 3-Phosphoglycerate + dGTP <-> 1,3-Bisphospho-D-glycerate + dGDP  (cytosol)

100. mevalonate kinase (ctp) (rxn09616), EC 2.7.1.36
   CTP + Mevalonic acid -> CDP + 5-phosphomevalonate  (cytosol)

101. phosphopantothenate-cysteine ligase (rxn10003), EC 6.3.2.5
   CTP + L-Cysteine + 4-phosphopantothenate -> Phosphate + H+ + CDP + (R)-4'-Phosphopantothenoyl-L-cysteine  (cytosol)

102. isoheptadecanoyl-phosphatidate cytidylyltransferase (rxn10220), EC 2.7.7.41
   CTP + 1,2-diisoheptadecanoyl-sn-glycerol 3-phosphate <-> PPi + CDP-1,2-diisoheptadecanoylglycerol  (cytosol)

103. isoheptadecanoyl-CDPdiacylglycerol-serine O-phosphatidyltransferase (rxn10226), EC 2.7.8.8
   L-Serine + CDP-1,2-diisoheptadecanoylglycerol -> CMP + H+ + Diisoheptadecanoylphosphatidylserine  (cytosol)

104. anteisoheptadecanoyl-phosphatidate cytidylyltransferase (rxn10221), EC 2.7.7.41
   CTP + 1,2-dianteisoheptadecanoyl-sn-glycerol 3-phosphate <-> PPi + CDP-1,2-dianteisoheptadecanoylglycerol  (cytosol)

105. anteisoheptadecanoyl-CDPdiacylglycerol-serine O-phosphatidyltransferase (rxn10227), EC 2.7.8.8
   L-Serine + CDP-1,2-dianteisoheptadecanoylglycerol -> CMP + H+ + Dianteisoheptadecanoylphosphatidylserine  (cytosol)

106. isotetradecanoyl-phosphatidate cytidylyltransferase (rxn10222), EC 2.7.7.41
   CTP + 1,2-diisotetradecanoyl-sn-glycerol 3-phosphate <-> PPi + CDP-1,2-diisotetradecanoylglycerol  (cytosol)

107. isotetradecanoyl-CDPdiacylglycerol-serine O-phosphatidyltransferase (rxn10228), EC 2.7.8.8
   L-Serine + CDP-1,2-diisotetradecanoylglycerol -> CMP + H+ + Diisotetradecanoylphosphatidylserine  (cytosol)

108. isopentadecanoyl-phosphatidate cytidylyltransferase (rxn10223), EC 2.7.7.41
   CTP + 1,2-diisopentadecanoyl-sn-glycerol 3-phosphate <-> PPi + CDP-1,2-diisopentadecanoylglycerol  (cytosol)

109. isopentadecanoyl-CDPdiacylglycerol-serine O-phosphatidyltransferase (rxn10229), EC 2.7.8.8
   L-Serine + CDP-1,2-diisopentadecanoylglycerol -> CMP + H+ + Diisopentadecanoylphosphatidylserine  (cytosol)

110. anteisopentadecanoyl-phosphatidate cytidylyltransferase (rxn10224), EC 2.7.7.41
   CTP + 1,2-dianteisopentadecanoyl-sn-glycerol 3-phosphate <-> PPi + CDP-1,2-dianteisopentadecanoylglycerol  (cytosol)

111. anteisopentadecanoyl-CDPdiacylglycerol-serine O-phosphatidyltransferase (rxn10230), EC 2.7.8.8
   L-Serine + CDP-1,2-dianteisopentadecanoylglycerol -> CMP + H+ + Dianteisopentadecanoylphosphatidylserine  (cytosol)

112. isohexadecanoyl-phosphatidate cytidylyltransferase (rxn10225), EC 2.7.7.41
   CTP + 1,2-diisohexadecanoyl-sn-glycerol 3-phosphate <-> PPi + CDP-1,2-diisohexadecanoylglycerol  (cytosol)

113. isohexadecanoyl-CDPdiacylglycerol-serine O-phosphatidyltransferase (rxn10231), EC 2.7.8.8
   L-Serine + CDP-1,2-diisohexadecanoylglycerol -> CMP + H+ + Diisohexadecanoylphosphatidylserine  (cytosol)

114. Glycerophosphodiester glycerophosphohydrolase (rxn00622), EC 3.1.4.46
   H2O + Glycerophosphodiester -> Alcohol + Glycerol-3-phosphate  (cytosol)

115. G3POA_BS (rxn05269), EC 2.3.1.15
   Glycerol-3-phosphate + 0.1 Palmitoyl-CoA + 0.03 strcoa + 0.03 Myristoyl-CoA + 0.07 fa11coa + 0.17 fa12coa + 0.01 fa1coa + 0.2 fa3coa + 0.34 fa4coa + 0.05 fa6coa <-> CoA + 0.01 1ag3p_BS  (cytosol)

116. glycerol-3-phosphate O-acyltransferase (rxn10410), EC 2.3.1.15
   Glycerol-3-phosphate + 0.1 Palmitoyl-CoA + 0.03 strcoa + 0.03 Myristoyl-CoA + 0.07 Iso-C17:0 CoA + 0.17 Anteiso-C17:0 CoA + 0.01 Iso-C14:0 CoA + 0.2 Iso-C15:0 CoA + 0.34 Anteiso-C15:0 CoA + 0.05 Iso-C16:0 CoA <-> CoA + 0.01 1ag3p_BS  (cytosol)

117. glycerol-3-phosphate acyltransferase (C12:0) (rxn08546), EC 2.3.1.15
   Glycerol-3-phosphate + Dodecanoyl-ACP -> ACP + 1-dodecanoyl-sn-glycerol 3-phosphate  (cytosol)

118. tetradecanoyl-ACP:[acyl-carrier-protein] transferase (rxn05457), EC 2.3.1.1
   CoA + Myristoyl-ACP <-> Myristoyl-CoA + ACP  (cytosol)

119. myristoyl-glycerol-3-phosphate O-acyltransferase (rxn10203), EC 2.3.1.15
   Glycerol-3-phosphate + Myristoyl-CoA -> CoA + 1-tetradecanoyl-sn-glycerol 3-phosphate  (cytosol)

120. 1-tetradecanoyl-sn-glycerol 3-phosphate O-acyltransferase (n-C14:0) (rxn08084), EC 2.3.1.51
   Myristoyl-ACP + 1-tetradecanoyl-sn-glycerol 3-phosphate -> ACP + 1,2-ditetradecanoyl-sn-glycerol 3-phosphate  (cytosol)

121. 1-tetradec-7-enoyl-sn-glycerol 3-phosphate O-acyltransferase (n-C14:1) (rxn08085), EC 2.3.1.51
   Tetradecenoyl-ACP + 1-tetradec-7-enoyl-sn-glycerol 3-phosphate <-> ACP + 1,2-ditetradec-7-enoyl-sn-glycerol 3-phosphate  (cytosol)

122. 1-octadec-7-enoyl-sn-glycerol 3-phosphate O-acyltransferase (n-C18:1) (rxn08089), EC 2.3.1.51
   Octadecenoyl-ACP + 1-octadec-11-enoyl-sn-glycerol 3-phosphate <-> ACP + 1,2-dioctadec-11-enoyl-sn-glycerol 3-phosphate  (cytosol)

123. glycerol-3-phosphate acyltransferase (C14:1) (rxn08548), EC 2.3.1.15
   Glycerol-3-phosphate + Tetradecenoyl-ACP <-> ACP + 1-tetradec-7-enoyl-sn-glycerol 3-phosphate  (cytosol)

124. glycerol-3-phosphate acyltransferase (C18:1) (rxn08552), EC 2.3.1.15
   Glycerol-3-phosphate + Octadecenoyl-ACP <-> ACP + 1-octadec-11-enoyl-sn-glycerol 3-phosphate  (cytosol)

125. Lysophospholipase L1 (2-acylglycerophosphotidate, n-C18:1) (periplasm) (rxn08802), EC 3.1.1.5
   H2O + 1-octadec-11-enoyl-sn-glycerol 3-phosphate -> H+ + Glycerol-3-phosphate + octadecenoate  (cytosol)

126. glycerol-3-phosphate acyltransferase (C14:0) (rxn08547), EC 2.3.1.15
   Glycerol-3-phosphate + Myristoyl-ACP -> ACP + 1-tetradecanoyl-sn-glycerol 3-phosphate  (cytosol)

127. Lysophospholipase L1 (2-acylglycerophosphotidate, n-C14:0) (periplasm) (rxn08797), EC 3.1.1.5
   H2O + 1-tetradecanoyl-sn-glycerol 3-phosphate -> H+ + Glycerol-3-phosphate + Myristic acid  (cytosol)

128. glycerol-3-phosphate acyltransferase (C16:0) (rxn08549), EC 2.3.1.15
   Glycerol-3-phosphate + Palmitoyl-ACP -> ACP + 1-hexadecanoyl-sn-glycerol 3-phosphate  (cytosol)

129. 1-hexadecanoyl-sn-glycerol 3-phosphate O-acyltransferase (n-C16:0) (rxn08086), EC 2.3.1.51
   Palmitoyl-ACP + 1-hexadecanoyl-sn-glycerol 3-phosphate -> ACP + 1,2-dihexadecanoyl-sn-glycerol 3-phosphate  (cytosol)

130. Lysophospholipase L1 (2-acylglycerophosphotidate, n-C16:0) (periplasm) (rxn08799), EC 3.1.1.5
   H2O + 1-hexadecanoyl-sn-glycerol 3-phosphate -> H+ + Glycerol-3-phosphate + Palmitate  (cytosol)

131. glycerol-3-phosphate acyltransferase (C16:1) (rxn08550), EC 2.3.1.15
   Glycerol-3-phosphate + Hexadecenoyl-ACP -> ACP + 1-hexadec-9-enoyl-sn-glycerol 3-phosphate  (cytosol)

132. 1-hexadec-7-enoyl-sn-glycerol 3-phosphate O-acyltransferase (n-C16:1) (rxn08087), EC 2.3.1.51
   Hexadecenoyl-ACP + 1-hexadec-9-enoyl-sn-glycerol 3-phosphate -> ACP + 1,2-dihexadec-9-enoyl-sn-glycerol 3-phosphate  (cytosol)

133. Lysophospholipase L1 (2-acylglycerophosphotidate, n-C16:1) (periplasm) (rxn08800), EC 3.1.1.5
   H2O + 1-hexadec-9-enoyl-sn-glycerol 3-phosphate -> H+ + Glycerol-3-phosphate + hexadecenoate  (cytosol)

134. glycerol-3-phosphate acyltransferase (C18:0) (rxn08551), EC 2.3.1.15
   Glycerol-3-phosphate + Octadecanoyl-ACP -> ACP + 1-octadecanoyl-sn-glycerol 3-phosphate  (cytosol)

135. 1-octadecanoyl-sn-glycerol 3-phosphate O-acyltransferase (n-C18:0) (rxn08088), EC 2.3.1.51
   Octadecanoyl-ACP + 1-octadecanoyl-sn-glycerol 3-phosphate -> ACP + 1,2-dioctadecanoyl-sn-glycerol 3-phosphate  (cytosol)

136. Lysophospholipase L1 (2-acylglycerophosphotidate, n-C18:0) (periplasm) (rxn08801), EC 3.1.1.5
   H2O + 1-octadecanoyl-sn-glycerol 3-phosphate -> H+ + Glycerol-3-phosphate + ocdca  (cytosol)

137. palmitoyl-glycerol-3-phosphate O-acyltransferase (rxn10202), EC 2.3.1.15
   Glycerol-3-phosphate + Palmitoyl-CoA -> CoA + 1-hexadecanoyl-sn-glycerol 3-phosphate  (cytosol)

138. palmitoyl-1-acylglycerol-3-phosphate O-acyltransferase (rxn10211), EC 2.3.1.51
   Palmitoyl-CoA + 1-hexadecanoyl-sn-glycerol 3-phosphate -> CoA + 1,2-dihexadecanoyl-sn-glycerol 3-phosphate  (cytosol)

139. isoheptadecanoyl-glycerol-3-phosphate O-acyltransferase (rxn10205), EC 2.3.1.15
   Glycerol-3-phosphate + fa11coa -> CoA + 1-isoheptadecanoyl-sn-glycerol 3-phosphate  (cytosol)

140. isoheptadecanoyl-1-acylglycerol-3-phosphate O-acyltransferase (rxn10214), EC 2.3.1.51
   fa11coa + 1-isoheptadecanoyl-sn-glycerol 3-phosphate -> CoA + 1,2-diisoheptadecanoyl-sn-glycerol 3-phosphate  (cytosol)

141. anteisoheptadecanoyl-glycerol-3-phosphate O-acyltransferase (rxn10206), EC 2.3.1.15
   Glycerol-3-phosphate + fa12coa -> CoA + 1-anteisoheptadecanoyl-sn-glycerol 3-phosphate  (cytosol)